Selenocompound metabolism - Sinorhizobium medicae
KEGG pathway smd00450
Organism: Sinorhizobium medicae (Prokaryotes > Bacteria > Alphaproteobacteria > Sinorhizobium)
Genes are placed on KEGG's reference pathway by orthology. The organism may not use every step.
Class: Metabolism > Metabolism of other amino acids

Reactions
* L-Selenocysteine => L-Alanine + Hydrogen selenide. L-Selenocysteine + Reduced acceptor <=> Hydrogen selenide + L-Alanine + Acceptor (R03599, EC 4.4.1.16). Catalysed by cysteine desulfurase / selenocysteine lyase: Smed_1465.
* Selenate => Adenylyl selenate. ATP + Selenate <=> Diphosphate + Adenylyl selenate (R04929, EC 2.7.7.4). Catalysed by bifunctional enzyme CysN/CysC: Smed_4560, Smed_6191, Smed_6146; sulfate adenylyltransferase subunit 1: Smed_0557; sulfate adenylyltransferase subunit 2: Smed_4559, Smed_0558, Smed_6192.
* L-Selenocystathionine => Selenohomocysteine. L-Selenocystathionine + H2O <=> Selenohomocysteine + Ammonia + Pyruvate (R04941, EC 4.4.1.13). Catalysed by cysteine-S-conjugate beta-lyase: Smed_1109.
* Selenohomocysteine => L-Selenomethionine. Selenohomocysteine + 5-Methyltetrahydropteroyltri-L-glutamate <=> L-Selenomethionine + Tetrahydropteroyltri-L-glutamate (R09365, EC 2.1.1.13). Catalysed by 5-methyltetrahydrofolate--homocysteine methyltransferase: Smed_1771, Smed_1784, Smed_2870.
* L-Selenomethionine => Methaneselenol. L-Selenomethionine + H2O <=> Methaneselenol + Ammonia + 2-Oxobutanoate (R04770, EC 4.4.1.11). Catalysed by methionine-gamma-lyase: Smed_2201, Smed_4014.
* L-Selenomethionine => Selenomethionyl-tRNA(Met). ATP + L-Selenomethionine + tRNA(Met) <=> AMP + Diphosphate + Selenomethionyl-tRNA(Met) (R04773, EC 6.1.1.10). Catalysed by methionyl-tRNA synthetase: Smed_1290.
* Selenite => Hydrogen selenide. Hydrogen selenide + 3 NADP+ + 3 H2O <=> Selenite + 3 NADPH + 5 H+ (R03596, EC 1.8.1.9). Catalysed by thioredoxin reductase (NADPH): Smed_1248.
* Methylselenic acid => Methaneselenol. 2 NADPH + 2 H+ + Methylselenic acid <=> 2 NADP+ + 2 H2O + Methaneselenol (R09372, EC 1.8.1.9). Catalysed by thioredoxin reductase (NADPH): Smed_1248.
